One subsystem of 16bestgem Saccharina latissima FEMALE, a genome-scale metabolic model of Saccharina latissima: 3 reactions and 6 genes.

- a CDP-diacylglycerol + myo-inositol => a 1-phosphatidyl-1D-myo-inositol + CMP + H+ in the cytosol. 2.7.8.11-RXN, encoded by (S_latissima_F_contig27_8406_1) or (S_latissima_F_contig171_4680_1) or (S_latissima_F_contig171_4680_1 and S_latissima_F_contig27_8406_1).
- a CDP-diacylglycerol + L-serine => CMP + a phosphatidylserine + H+ in the cytosol. CDP-diacylglycerol-L-serine O-phosphatidyltransferase, encoded by (S_latissima_F_contig1045_401_1) or (S_latissima_F_contig1466_3361_1).
- a phosphatidylethanolamine + L-serine <=> a phosphatidylserine + ethanolamine in the cytosol. L-1-phosphatidylethanolamine:L-serine phosphatidyltransferase, encoded by (S_latissima_F_contig1466_3361_1) or (S_latissima_F_contig1307_2326_1) or (S_latissima_F_contig1094_757_1).

Subsystem: superpathway of phospholipid biosynthesis II (plants)